Coenzyme metabolism > phylloquinone biosynthesis > 2-phytyl-1,4-naphthoquinone methyltransferase (MenG)
Lupinus albus, MapMan bin assignment (PLAZA 5.0)

Identifier: 7.14.8
Parent bin: Coenzyme metabolism > phylloquinone biosynthesis

Genes assigned to this bin (1):
- Lalb_Chr16g0382091
